EMBL GEMs Aquitalea pelogenes CCM 7557: Glycerolipid metabolism
Organism: Aquitalea pelogenes CCM 7557
3 reactions and 5 genes.
The model file names no subsystems; reactions are grouped by the subsystem or pathway that their identifiers have in BiGG, VMH, KEGG or MetaCyc, so a group may be only a fragment of its pathway.

- D-Glyceraldehyde + H+ + NADPH → Glycerol + NADP+ in the cytosol. Alcohol dehydrogenase  glycerol  NADP (EC 1.1.1.72), encoded by WP_062786830.1 or WP_062787372.1.
- ATP + Dihydroxyacetone → ADP + Dihydroxyacetone phosphate + H+ in the cytosol. Dihydroxyacetone kinase (EC 2.7.1.29), encoded by WP_062786905.1.
- D-Glyceraldehyde + H2O + NAD+ → (R)-Glycerate + 2 H+ + NADH in the cytosol. D-Glyceraldehyde dehydrogenase (EC 1.2.1.3), encoded by WP_062786516.1 or WP_062788502.1.

Genes: WP_062786830.1, WP_062787372.1, WP_062786905.1, WP_062786516.1, WP_062788502.1